Gluconeogenesis in Acipenser ruthenus

Class: Carbohydrate biosynthesis. Proteins placed by automatic annotation (unreviewed entries).

Member: fructose-bisphosphatase (EC 3.1.3.11). Genes: EOD39_15477 (A0A444V846), EOD39_15478 (A0A444V859)
  beta-D-fructose 1,6-bisphosphate + H2O = beta-D-fructose 6-phosphate + phosphate [RHEA:11064]
Member: glucose-6-phosphatase (EC 3.1.3.9). Genes: EOD39_12439 (A0A662YSL1), EOD39_9714 (A0A662YW72)
  D-glucose 6-phosphate + H2O = D-glucose + phosphate [RHEA:16689]
Member: triose-phosphate isomerase (EC 5.3.1.1); methylglyoxal synthase (EC 4.2.3.3). Genes: EOD39_14454 (A0A662YKY2)
  D-glyceraldehyde 3-phosphate = dihydroxyacetone phosphate [RHEA:18585]
  dihydroxyacetone phosphate = methylglyoxal + phosphate [RHEA:17937]
Other members. Genes: EOD39_17046 (A0A444V4D7)
